A KEGG organism pathway
Organism: Novilysobacter luteus (Prokaryotes > Bacteria > other Gammaproteobacteria > Novilysobacter)
The steps and any description are KEGG's general ones. This genome's genes are matched to them by orthology.

Reaction sequence 1 (genes listed for only part of it):
Step 1: D-Glyceraldehyde 3-phosphate + Pyruvate <=> 1-Deoxy-D-xylulose 5-phosphate. Pyruvate + D-Glyceraldehyde 3-phosphate <=> 1-Deoxy-D-xylulose 5-phosphate + CO2 (R05636, EC 2.2.1.7). Catalysed by 1-deoxy-D-xylulose-5-phosphate synthase: dxs_1 (LYB30171_00915).
Step 2: 1-Deoxy-D-xylulose 5-phosphate => 2-C-Methyl-D-erythritol 4-phosphate. 2-C-Methyl-D-erythritol 4-phosphate + NADP+ <=> 1-Deoxy-D-xylulose 5-phosphate + NADPH + H+ (R05688, EC 1.1.1.267). Catalysed by 1-deoxy-D-xylulose-5-phosphate reductoisomerase: dxr (LYB30171_01744).
Step 3: 2-C-Methyl-D-erythritol 4-phosphate => 4-(Cytidine 5'-diphospho)-2-C-methyl-D-erythritol. 2-C-Methyl-D-erythritol 4-phosphate + CTP <=> 4-(Cytidine 5'-diphospho)-2-C-methyl-D-erythritol + Diphosphate (R05633, EC 2.7.7.60). Catalysed by 2-C-methyl-D-erythritol 4-phosphate cytidylyltransferase: ispD (LYB30171_01946).
Step 4: 4-(Cytidine 5'-diphospho)-2-C-methyl-D-erythritol => 2-Phospho-4-(cytidine 5'-diphospho)-2-C-methyl-D-erythritol. Reaction R05634. No gene is listed for this step.
Step 5: 2-Phospho-4-(cytidine 5'-diphospho)-2-C-methyl-D-erythritol => 2-C-Methyl-D-erythritol 2,4-cyclodiphosphate. 2-Phospho-4-(cytidine 5'-diphospho)-2-C-methyl-D-erythritol <=> 2-C-Methyl-D-erythritol 2,4-cyclodiphosphate + CMP (R05637, EC 4.6.1.12). Catalysed by 2-C-methyl-D-erythritol 2,4-cyclodiphosphate synthase: ispF (LYB30171_01945).
Step 6: 2-C-Methyl-D-erythritol 2,4-cyclodiphosphate => 1-Hydroxy-2-methyl-2-butenyl 4-diphosphate. 2-C-Methyl-D-erythritol 2,4-cyclodiphosphate + 2 Reduced ferredoxin <=> 1-Hydroxy-2-methyl-2-butenyl 4-diphosphate + H2O + 2 Oxidized ferredoxin (R08689, EC 1.17.7.1). Catalysed by (E)-4-hydroxy-3-methylbut-2-enyl-diphosphate synthase: ispG (LYB30171_01012). Alternatively: 1-Hydroxy-2-methyl-2-butenyl 4-diphosphate + H2O + Oxidized flavodoxin <=> 2-C-Methyl-D-erythritol 2,4-cyclodiphosphate + Reduced flavodoxin (R10859, EC 1.17.7.3). Catalysed by (E)-4-hydroxy-3-methylbut-2-enyl-diphosphate synthase: ispG.
Step 7: 1-Hydroxy-2-methyl-2-butenyl 4-diphosphate => Isopentenyl diphosphate. 1-Hydroxy-2-methyl-2-butenyl 4-diphosphate + 2 Reduced ferredoxin + 2 H+ <=> Isopentenyl diphosphate + 2 Oxidized ferredoxin + H2O (R05884, EC 1.17.7.4). Catalysed by 4-hydroxy-3-methylbut-2-en-1-yl diphosphate reductase: ispH (LYB30171_01683).
Step 8: Isopentenyl diphosphate <=> Dimethylallyl diphosphate. Reaction R01123. No gene is listed for this step.

Reaction sequence 2 (genes listed for only part of it):
Step 1: Dimethylallyl diphosphate + Isopentenyl diphosphate => Geranyl diphosphate. Dimethylallyl diphosphate + Isopentenyl diphosphate <=> Diphosphate + Geranyl diphosphate (R01658, EC 2.5.1.1). Catalysed by farnesyl diphosphate synthase: ispA (LYB30171_01778).
Step 2: Geranyl diphosphate + Isopentenyl diphosphate => trans,trans-Farnesyl diphosphate. Geranyl diphosphate + Isopentenyl diphosphate <=> Diphosphate + trans,trans-Farnesyl diphosphate (R02003, EC 2.5.1.10). Catalysed by farnesyl diphosphate synthase: ispA.
Step 3: trans,trans-Farnesyl diphosphate + Isopentenyl diphosphate => Geranylgeranyl diphosphate. Reaction R02061. No gene is listed for this step.

Further reactions:
* Acetyl-CoA <=> Acetoacetyl-CoA. 2 Acetyl-CoA <=> CoA + Acetoacetyl-CoA (R00238, EC 2.3.1.9). Catalysed by acetyl-CoA C-acetyltransferase: thlA (LYB30171_01090), fadI (LYB30171_02559).
* 1-Hydroxy-2-methyl-2-butenyl 4-diphosphate => Dimethylallyl diphosphate. Dimethylallyl diphosphate + 2 Oxidized ferredoxin + H2O <=> 1-Hydroxy-2-methyl-2-butenyl 4-diphosphate + 2 Reduced ferredoxin + 2 H+ (R08210, EC 1.17.7.4). Catalysed by 4-hydroxy-3-methylbut-2-en-1-yl diphosphate reductase: ispH.
* trans,trans-Farnesyl diphosphate => di-trans,poly-cis-Undecaprenyl diphosphate. trans,trans-Farnesyl diphosphate + 8 Isopentenyl diphosphate <=> di-trans,poly-cis-Undecaprenyl diphosphate + 8 Diphosphate (R06447, EC 2.5.1.31). Catalysed by undecaprenyl diphosphate synthase: ispU (LYB30171_01742).
* trans,trans-Farnesyl diphosphate => all-trans-Octaprenyl diphosphate. trans,trans-Farnesyl diphosphate + 5 Isopentenyl diphosphate <=> all-trans-Octaprenyl diphosphate + 5 Diphosphate (R09248, EC 2.5.1.90). Catalysed by octaprenyl-diphosphate synthase: ispB (LYB30171_00862).

Name of this pathway: Terpenoid backbone biosynthesis - Novilysobacter luteus
KEGG pathway llz00900
Class: Metabolism > Metabolism of terpenoids and polyketides

Terpenoids, also known as isoprenoids, are a large class of natural products consisting of isoprene (C5) units. There are two biosynthetic pathways, the mevalonate pathway and the non-mevalonate pathway or the MEP/DOXP pathway, for the terpenoid building blocks: isopentenyl diphosphate (IPP) and dimethylallyl diphosphate (DMAPP). The action of prenyltransferases then generates higher-order building blocks: geranyl diphosphate (GPP), farsenyl diphosphate (FPP), and geranylgeranyl diphosphate (GGPP), which are the precursors of monoterpenoids (C10), sesquiterpenoids (C15), and diterpenoids (C20), respectively. Condensation of these building blocks gives rise to the precursors of sterols (C30) and carotenoids (C40). The MEP/DOXP pathway is absent in higher animals and fungi, but in green plants the MEP/DOXP and mevalonate pathways co-exist in separate cellular compartments. The MEP/DOXP pathway, operating in the plastids, is responsible for the formation of essential oil monoterpenes and linalyl acetate, some sesquiterpenes, diterpenes, and carotenoids and phytol. The mevalonate pathway, operating in the cytosol, gives rise to triterpenes, sterols, and most sesquiterpenes.
